# Glyoxylate and dicarboxylate metabolism - Sphingomonas aliaeris
KEGG pathway sari00630
Organism: Sphingomonas aliaeris (Prokaryotes > Bacteria > Alphaproteobacteria > Sphingomonas)
Derived from the reference map by orthology, which does not show that the pathway is active here.
Class: Metabolism > Carbohydrate metabolism

## Glyoxylate cycle (module M00012, partly present)
Step 1: Acetyl-CoA + Oxaloacetate <=> Citrate. Citrate + CoA <=> Acetyl-CoA + H2O + Oxaloacetate (R00351, EC 2.3.3.1). Catalysed by citrate synthase: H5J25_07760.
Step 2: Citrate <=> cis-Aconitate. Citrate <=> cis-Aconitate + H2O (R01325, EC 4.2.1.3). Catalysed by aconitate hydratase: acnA (H5J25_08360).
Step 3: cis-Aconitate <=> Isocitrate. Isocitrate <=> cis-Aconitate + H2O (R01900, EC 4.2.1.3). Catalysed by aconitate hydratase: acnA.
Step 4: Isocitrate => Glyoxylate. Isocitrate <=> Succinate + Glyoxylate (R00479, EC 4.1.3.1). Catalysed by isocitrate/methylisocitrate lyase: H5J25_06695.
Step 5: Acetyl-CoA + Glyoxylate => (S)-Malate. L-Malyl-CoA <=> Acetyl-CoA + Glyoxylate (R00473). No gene is listed for this reaction. Then: L-Malyl-CoA + H2O <=> (S)-Malate + CoA (R10612, EC 3.1.2.30). Catalysed by (3S)-malyl-CoA thioesterase: H5J25_02820.
Step 6: (S)-Malate <=> Oxaloacetate. (S)-Malate + NAD+ <=> Oxaloacetate + NADH + H+ (R00342, EC 1.1.1.37). Catalysed by malate dehydrogenase: mdh (H5J25_03655).

## Propanoyl-CoA metabolism, propanoyl-CoA => succinyl-CoA (module M00741, partly present)
Step 1: Propanoyl-CoA => (S)-Methylmalonyl-CoA. ATP + Propanoyl-CoA + HCO3- <=> ADP + Orthophosphate + (S)-Methylmalonyl-CoA (R01859, EC 6.4.1.3). Catalysed by propionyl-CoA carboxylase alpha subunit: H5J25_13160; propionyl-CoA carboxylase beta subunit: H5J25_13200.
Step 2: (S)-Methylmalonyl-CoA => (R)-Methylmalonyl-CoA. (R)-Methylmalonyl-CoA <=> (S)-Methylmalonyl-CoA (R02765, EC 5.1.99.1). Catalysed by methylmalonyl-CoA/ethylmalonyl-CoA epimerase: mce (H5J25_13190).
Step 3: (R)-Methylmalonyl-CoA => Succinyl-CoA. Reaction R00833. No gene is listed for this step.

## Further reactions
  Acetyl-CoA => Acetoacetyl-CoA. 2 Acetyl-CoA <=> CoA + Acetoacetyl-CoA (R00238, EC 2.3.1.9). Catalysed by acetyl-CoA C-acetyltransferase: H5J25_08020, H5J25_08390, H5J25_13145, H5J25_15980.
  Acetoacetyl-CoA => (R)-3-Hydroxybutanoyl-CoA. (R)-3-Hydroxybutanoyl-CoA + NADP+ <=> Acetoacetyl-CoA + NADPH + H+ (R01977, EC 1.1.1.36). Catalysed by acetoacetyl-CoA reductase: phbB (H5J25_01040).
  (2S)-Ethylmalonyl-CoA <=> (2R)-Ethylmalonyl-CoA (R09979, EC 5.1.99.1). Catalysed by methylmalonyl-CoA/ethylmalonyl-CoA epimerase: mce.
  2-Phosphoglycolate => Glycolate. 2-Phosphoglycolate + H2O <=> Glycolate + Orthophosphate (R01334, EC 3.1.3.18). Catalysed by phosphoglycolate phosphatase: H5J25_07355, H5J25_16050.
  Glycolate + Oxygen <=> Glyoxylate + Hydrogen peroxide (R00475, EC 1.1.3.15). Catalysed by glycolate dehydrogenase FAD-binding subunit: glcE (H5J25_00335); glycolate dehydrogenase iron-sulfur subunit: glcF (H5J25_00340).
  Hydrogen peroxide => Oxygen. 2 Hydrogen peroxide <=> Oxygen + 2 H2O (R00009, EC 1.11.1.6). Catalysed by catalase: H5J25_14450.
  Glycine => L-Serine. 5,10-Methylenetetrahydrofolate + Glycine + H2O <=> Tetrahydrofolate + L-Serine (R00945, EC 2.1.2.1). Catalysed by glycine hydroxymethyltransferase: H5J25_18155.
  Hydroxypyruvate => D-Glycerate. D-Glycerate + NAD+ <=> Hydroxypyruvate + NADH + H+ (R01388, EC 1.1.1.26). Catalysed by glyoxylate reductase: H5J25_08380.
  Glycine => Ammonia. Glycine + Tetrahydrofolate + NAD+ <=> 5,10-Methylenetetrahydrofolate + Ammonia + CO2 + NADH + H+ (R01221, EC 1.4.1.27). Catalysed by glycine cleavage system P protein (glycine dehydrogenase) subunit 1: gcvPA (H5J25_05530); dihydrolipoyl dehydrogenase: lpdA (H5J25_03675), lpdA (H5J25_10805); glycine cleavage system H protein: gcvH (H5J25_05525).
  Glycolate => Glyoxylate. Glycolate + Acceptor <=> Glyoxylate + Reduced acceptor (R00476, EC 1.1.99.14). Catalysed by glycolate dehydrogenase FAD-binding subunit: glcE; glycolate dehydrogenase iron-sulfur subunit: glcF.
  Glycolate <=> Glyoxylate. Glycolate + NAD+ <=> Glyoxylate + NADH + H+ (R00717, EC 1.1.1.26). Catalysed by glyoxylate reductase: H5J25_08380.
  L-Glutamate => L-Glutamine. ATP + L-Glutamate + Ammonia <=> ADP + Orthophosphate + L-Glutamine (R00253, EC 6.3.1.2). Catalysed by glutamine synthetase: glnA (H5J25_08135).
  Acetate => Acetyl-CoA. ATP + Acetate + CoA <=> AMP + Diphosphate + Acetyl-CoA (R00235, EC 6.2.1.1). Catalysed by acetyl-CoA synthetase: acs (H5J25_08940).
  4-Hydroxy-2-oxoglutarate <=> Pyruvate + Glyoxylate (R00470, EC 4.1.3.42). Catalysed by 2-dehydro-3-deoxyphosphogluconate aldolase / (4S)-4-hydroxy-2-oxoglutarate aldolase: eda (H5J25_09990).
